L-tyrosine biosynthesis in Pseudobutyrivibrio ruminis

Class: Amino-acid biosynthesis. Proteins placed by automatic annotation (unreviewed entries).

Sub-pathway: (4-hydroxyphenyl)pyruvate from prephenate (NAD(+) route)
Step 1 of 1: prephenate dehydrogenase (EC 1.3.1.12). Genes: SAMN02910377_00503 (A0A1H7FXH1), CSX00_01290 (A0A2G3EE10)
  prephenate + NAD(+) = 3-(4-hydroxyphenyl)pyruvate + CO2 + NADH [RHEA:13869]
